Glycine, serine and threonine metabolism - Streptomyces roseirectus
KEGG pathway sroi00260
Organism: Streptomyces roseirectus (Prokaryotes > Bacteria > Actinomycetota > Streptomyces)
Genes are placed on KEGG's reference pathway by orthology. The organism may not use every step.
Class: Metabolism > Amino acid metabolism

[Threonine biosynthesis, aspartate => homoserine => threonine (module M00018, complete in this genome)]
1) L-Aspartate => 4-Phospho-L-aspartate. ATP + L-Aspartate <=> ADP + 4-Phospho-L-aspartate (R00480, EC 2.7.2.4). Catalysed by aspartate kinase: IAG44_18265, IAG44_38345.
2) 4-Phospho-L-aspartate => L-Aspartate 4-semialdehyde. L-Aspartate 4-semialdehyde + Orthophosphate + NADP+ <=> 4-Phospho-L-aspartate + NADPH + H+ (R02291, EC 1.2.1.11). Catalysed by aspartate-semialdehyde dehydrogenase: IAG44_18260, IAG44_26910.
3) L-Aspartate 4-semialdehyde <=> L-Homoserine. L-Homoserine + NAD+ <=> L-Aspartate 4-semialdehyde + NADH + H+ (R01773, EC 1.1.1.3). Catalysed by homoserine dehydrogenase: IAG44_12510. Alternatively: L-Homoserine + NADP+ <=> L-Aspartate 4-semialdehyde + NADPH + H+ (R01775, EC 1.1.1.3). Catalysed by homoserine dehydrogenase: IAG44_12510.
4) L-Homoserine => O-Phospho-L-homoserine. ATP + L-Homoserine <=> ADP + O-Phospho-L-homoserine (R01771, EC 2.7.1.39). Catalysed by homoserine kinase: IAG44_12500.
5) O-Phospho-L-homoserine => L-Threonine. O-Phospho-L-homoserine + H2O <=> L-Threonine + Orthophosphate (R01466, EC 4.2.3.1). Catalysed by threonine synthase: IAG44_22725, IAG44_12505.

[Ectoine biosynthesis, aspartate => ectoine (module M00033, complete in this genome)]
1) L-Aspartate => 4-Phospho-L-aspartate. Reaction R00480 (IAG44_18265, IAG44_38345), as in step 1 of module M00018.
2) 4-Phospho-L-aspartate => L-Aspartate 4-semialdehyde. Reaction R02291 (IAG44_18260, IAG44_26910), as in step 2 of module M00018.
3) L-Aspartate 4-semialdehyde => L-2,4-Diaminobutanoate. L-Glutamate + L-Aspartate 4-semialdehyde <=> 2-Oxoglutarate + L-2,4-Diaminobutanoate (R06977, EC 2.6.1.76). Catalysed by diaminobutyrate-2-oxoglutarate transaminase: ectB (IAG44_03295), IAG44_10200.
4) L-2,4-Diaminobutanoate => N(gamma)-Acetyldiaminobutyrate. L-2,4-Diaminobutanoate + Acetyl-CoA <=> N(gamma)-Acetyldiaminobutyrate + CoA (R06978, EC 2.3.1.178). Catalysed by L-2,4-diaminobutyric acid acetyltransferase: ectA (IAG44_03290).
5) N(gamma)-Acetyldiaminobutyrate => Ectoine. N(gamma)-Acetyldiaminobutyrate <=> H2O + Ectoine (R06979, EC 4.2.1.108). Catalysed by L-ectoine synthase: IAG44_03300.

[Serine biosynthesis, glycerate-3P => serine (module M00020, complete in this genome)]
1) 3-Phospho-D-glycerate <=> 3-Phosphonooxypyruvate. 3-Phospho-D-glycerate + NAD+ <=> 3-Phosphonooxypyruvate + NADH + H+ (R01513, EC 1.1.1.95). Catalysed by D-3-phosphoglycerate dehydrogenase / 2-oxoglutarate reductase: IAG44_40220, IAG44_11475.
2) 3-Phosphonooxypyruvate <=> O-Phospho-L-serine. O-Phospho-L-serine + 2-Oxoglutarate <=> 3-Phosphonooxypyruvate + L-Glutamate (R04173, EC 2.6.1.52). Catalysed by phosphoserine aminotransferase: serC (IAG44_23085).
3) O-Phospho-L-serine => L-Serine. O-Phospho-L-serine + H2O <=> L-Serine + Orthophosphate (R00582, EC 3.1.3.3). Catalysed by phosphoserine phosphatase: serB (IAG44_31380).

[Betaine biosynthesis, choline => betaine (module M00555, complete in this genome)]
1) Choline => Betaine aldehyde. Choline + Acceptor <=> Betaine aldehyde + Reduced acceptor (R01025, EC 1.1.99.1). Catalysed by choline dehydrogenase: betA (IAG44_37870).
2) Betaine aldehyde => Betaine. Betaine aldehyde + NAD+ + H2O <=> Betaine + NADH + 2 H+ (R02565, EC 1.2.1.8). Catalysed by betaine-aldehyde dehydrogenase: IAG44_37885, IAG44_38170, IAG44_10805, IAG44_10865. Alternatively: Betaine aldehyde + NADP+ + H2O <=> Betaine + NADPH + 2 H+ (R02566, EC 1.2.1.8). Catalysed by betaine-aldehyde dehydrogenase: IAG44_37885, IAG44_38170, IAG44_10805, IAG44_10865.

[Glycine cleavage system (module M00621, complete in this genome)]
1) Glycine + Lipoylprotein <=> [Protein]-S8-aminomethyldihydrolipoyllysine + CO2 (R03425, EC 1.4.4.2). Catalysed by glycine cleavage system P protein (glycine dehydrogenase): gcvP (IAG44_33695).
2) [Protein]-S8-aminomethyldihydrolipoyllysine + Tetrahydrofolate <=> Dihydrolipoylprotein + 5,10-Methylenetetrahydrofolate + Ammonia (R04125, EC 2.1.2.10). Catalysed by glycine cleavage system T protein (aminomethyltransferase): gcvT (IAG44_11715).
3) Dihydrolipoylprotein => Lipoylprotein. Dihydrolipoylprotein + NAD+ <=> Lipoylprotein + NADH + H+ (R03815, EC 1.8.1.4). Catalysed by dihydrolipoyl dehydrogenase: lpdA (IAG44_29265), lpdA (IAG44_07485).
4) From the substrate of step 2: Glycine + Tetrahydrofolate => Ammonia + 5,10-Methylenetetrahydrofolate. Glycine + Tetrahydrofolate + NAD+ <=> 5,10-Methylenetetrahydrofolate + Ammonia + CO2 + NADH + H+ (R01221, EC 1.4.1.27). Catalysed by glycine cleavage system P protein (glycine dehydrogenase): gcvP; dihydrolipoyl dehydrogenase: lpdA; glycine cleavage system T protein (aminomethyltransferase): gcvT; glycine cleavage system H protein: gcvH (IAG44_11720).

[Cysteine biosynthesis, homocysteine + serine => cysteine (module M00338, complete in this genome)]
1) L-Serine + L-Homocysteine => L-Cystathionine. L-Serine + L-Homocysteine <=> L-Cystathionine + H2O (R01290, EC 4.2.1.22). Catalysed by cystathionine beta-synthase: IAG44_24625.
2) L-Cystathionine <=> L-Cysteine. L-Cystathionine + H2O <=> L-Cysteine + Ammonia + 2-Oxobutanoate (R01001, EC 4.4.1.1). Catalysed by cystathionine gamma-lyase: IAG44_20910.

[Betaine degradation, bacteria, betaine => pyruvate (module M00975, partly present)]
1) Betaine => N,N-Dimethylglycine. Reaction R13016. No gene is listed for this step.
2) N,N-Dimethylglycine => Sarcosine. N,N-Dimethylglycine + Tetrahydrofolate + Oxygen <=> Sarcosine + 5,10-Methylenetetrahydrofolate + Hydrogen peroxide (R01564, EC 1.5.3.10). Catalysed by dimethylglycine oxidase: IAG44_37905.
3) Sarcosine => Glycine. Sarcosine + H2O + Oxygen <=> Glycine + Formaldehyde + Hydrogen peroxide (R00610, EC 1.5.3.1). Catalysed by sarcosine oxidase, subunit alpha: IAG44_00490; sarcosine oxidase, subunit beta: IAG44_00500; sarcosine oxidase, subunit delta: IAG44_00495; sarcosine oxidase, subunit gamma: IAG44_00485. Alternatively: Sarcosine + Tetrahydrofolate + Oxygen <=> Glycine + 5,10-Methylenetetrahydrofolate + Hydrogen peroxide (R12967, EC 1.5.3.24). Catalysed by sarcosine oxidase, subunit alpha: IAG44_00490; sarcosine oxidase, subunit beta: IAG44_00500; sarcosine oxidase, subunit delta: IAG44_00495; sarcosine oxidase, subunit gamma: IAG44_00485.
4) Glycine <=> L-Serine. 5,10-Methylenetetrahydrofolate + Glycine + H2O <=> Tetrahydrofolate + L-Serine (R00945, EC 2.1.2.1). Catalysed by glycine hydroxymethyltransferase: IAG44_00505, IAG44_11725, IAG44_12460, IAG44_15210.
5) L-Serine => Pyruvate. L-Serine <=> Pyruvate + Ammonia (R00220, EC 4.3.1.17, 4.3.1.19). Catalysed by L-serine dehydratase: IAG44_02105, IAG44_11730; threonine dehydratase: IAG44_14510.

[Further reactions]
L-2,4-Diaminobutanoate => 1,3-Diaminopropane. L-2,4-Diaminobutanoate <=> 1,3-Diaminopropane + CO2 (R07650, EC 4.1.1.86). Catalysed by L-2,4-diaminobutyrate decarboxylase: desA (IAG44_26045), IAG44_30130.
Ectoine => 5-Hydroxyectoine. Ectoine + 2-Oxoglutarate + Oxygen <=> 5-Hydroxyectoine + Succinate + CO2 (R08050, EC 1.14.11.55). Catalysed by ectoine hydroxylase: thpD (IAG44_03305).
L-Threonine <=> Glycine. L-Threonine <=> Glycine + Acetaldehyde (R00751, EC 4.1.2.48). Catalysed by threonine aldolase: IAG44_38080, IAG44_05320.
Glycine => Glyoxylate. Glycine + H2O + Oxygen <=> Glyoxylate + Ammonia + Hydrogen peroxide (R00366, EC 1.4.3.3). Catalysed by D-amino-acid oxidase: IAG44_06290.
Glycine <=> L-2-Amino-3-oxobutanoic acid. Acetyl-CoA + Glycine <=> CoA + L-2-Amino-3-oxobutanoic acid (R00371, EC 2.3.1.29). Catalysed by glycine C-acetyltransferase: IAG44_06085.
Aminoacetone => Methylglyoxal. Aminoacetone + H2O + Oxygen <=> Methylglyoxal + Ammonia + Hydrogen peroxide (R02529, EC 1.4.3.4). Catalysed by monoamine oxidase: IAG44_23355, IAG44_00275.
Glycine => Guanidinoacetate. L-Arginine + Glycine <=> L-Ornithine + Guanidinoacetate (R00565, EC 2.1.4.1). Catalysed by glycine amidinotransferase: IAG44_38835.
Glycine <=> L-Allothreonine. L-Allothreonine <=> Glycine + Acetaldehyde (R06171, EC 4.1.2.48). Catalysed by threonine aldolase: IAG44_38080, IAG44_05320.
L-Threonine => 2-Oxobutanoate. L-Threonine <=> 2-Oxobutanoate + Ammonia (R00996, EC 4.3.1.19). Catalysed by threonine dehydratase: IAG44_14510.
L-Threonine => L-2-Amino-3-oxobutanoic acid. L-Threonine + NAD+ <=> L-2-Amino-3-oxobutanoic acid + NADH + H+ (R01465, EC 1.1.1.103). Catalysed by threonine 3-dehydrogenase: tdh (IAG44_06090).
L-Serine <=> D-Serine (R00589, EC 5.1.1.10). Catalysed by amino-acid racemase: IAG44_00640.
L-Serine => L-Cysteine. L-Serine + Hydrogen sulfide <=> L-Cysteine + H2O (R00891, EC 4.2.1.22). Catalysed by cystathionine beta-synthase: IAG44_24625.
L-Serine => Phosphatidylserine. CDP-diacylglycerol + L-Serine <=> CMP + Phosphatidylserine (R01800, EC 2.7.8.8). Catalysed by CDP-diacylglycerol---serine O-phosphatidyltransferase: pssA (IAG44_07435).
L-Serine => L-Tryptophan. L-Serine + Indoleglycerol phosphate <=> L-Tryptophan + D-Glyceraldehyde 3-phosphate + H2O (R02722, EC 4.2.1.20). Catalysed by tryptophan synthase alpha chain: IAG44_30020, trpA (IAG44_04925); tryptophan synthase beta chain: trpB (IAG44_30015).
D-Glycerate => 2-Phospho-D-glycerate. D-Glycerate + ATP <=> 2-Phospho-D-glycerate + ADP (R08572, EC 2.7.1.165). Catalysed by glycerate 2-kinase: IAG44_07440.
2-Phospho-D-glycerate <=> 3-Phospho-D-glycerate (R01518, EC 5.4.2.11). Catalysed by 2,3-bisphosphoglycerate-dependent phosphoglycerate mutase: IAG44_22415.

[Modules complete in this genome]
Serine biosynthesis, glycerate-3P => serine (M00020)
Ectoine biosynthesis, aspartate => ectoine (M00033)
Cysteine biosynthesis, homocysteine + serine => cysteine (M00338)
Threonine biosynthesis, aspartate => homoserine => threonine (M00018)
Betaine biosynthesis, choline => betaine (M00555)
Glycine cleavage system (M00621)
